# D-Amino acid metabolism - Arcobacter aquimarinus
KEGG pathway aaqi00470
Organism: Arcobacter aquimarinus (Prokaryotes > Bacteria > Campylobacterota > Arcobacter)
Derived from the reference map by orthology, which does not show that the pathway is active here.
Class: Metabolism > Metabolism of other amino acids

Reactions
L-Alanine <=> D-Alanine (R00401, EC 5.1.1.1). Catalysed by alanine racemase: alr (AAQM_0829).
D-Alanine => D-Alanyl-D-alanine. ATP + 2 D-Alanine <=> ADP + Orthophosphate + D-Alanyl-D-alanine (R01150, EC 6.3.2.4). Catalysed by D-alanine-D-alanine ligase: ddlA (AAQM_0787).
D-Glutamine => D-Glutamate. D-Glutamine + H2O <=> D-Glutamate + Ammonia (R01579, EC 3.5.1.2). Catalysed by glutaminase: glsA (AAQM_2539); phosphoribosylformylglycinamidine synthase subunit PurQ / glutaminase: purQ (AAQM_2295).
D-Glutamate => UDP-N-acetylmuramoyl-L-alanyl-D-glutamate. ATP + UDP-N-acetylmuramoyl-L-alanine + D-Glutamate <=> ADP + Orthophosphate + UDP-N-acetylmuramoyl-L-alanyl-D-glutamate (R02783, EC 6.3.2.9). Catalysed by UDP-N-acetylmuramoylalanine--D-glutamate ligase: murD (AAQM_2161).
L-Glutamate <=> D-Glutamate (R00260, EC 5.1.1.3). Catalysed by glutamate racemase: murI (AAQM_0343).
D-Phenylalanine => Phenylpyruvate. D-Phenylalanine + H2O + Quinone <=> Phenylpyruvate + Ammonia + Hydroquinone (R01374, EC 1.4.5.1). Catalysed by D-amino-acid dehydrogenase: AAQM_0792.
LL-2,6-Diaminoheptanedioate <=> meso-2,6-Diaminoheptanedioate (R02735, EC 5.1.1.7). Catalysed by diaminopimelate epimerase: dapF (AAQM_0101).
meso-2,6-Diaminoheptanedioate => L-Lysine. meso-2,6-Diaminoheptanedioate <=> L-Lysine + CO2 (R00451, EC 4.1.1.20). Catalysed by diaminopimelate decarboxylase: lysA (AAQM_2283).
